# Cplx1
Organism: Mus musculus (translated from human by orthology)
Identifier: P63040
Protein name: Complexin-1

Regulation collected from pathway and interaction resources:
- Signalling regulators without a cited paper, each activates Cplx1: Rab3a, Slc17a7, Slc18a3, Unc13b [Wang]
- Egr1 (Early growth response protein 1) regulates transcription of Cplx1 [HOCOMOCO, PAZAR, DoRothEA confidence C; PMID 20690147]
- Binding partners, no direction known: Snap25 [Cui2007, DIP, HINT, IntAct, Lit-BM-17, Wang; PMID 21785412, 21785414, 11832227, 12200427]